Citrate cycle (TCA cycle) in unclassified Succinatimonas (metagenomic species pangenome msp_1526)
Subsystem of Gut microbiome atlas model msp_1526, a genome-scale metabolic model of unclassified Succinatimonas (metagenomic species pangenome msp_1526). It holds 9 reactions.
The model file names no subsystems; reactions are grouped by the subsystem or pathway that their identifiers have in BiGG, VMH, KEGG or MetaCyc, so a group may be only a fragment of its pathway.

1. Oxalosuccinate:NADP+ oxidoreductase (decarboxylating) (rxn00199), EC 1.1.1.42
   H+ + Oxalosuccinate => CO2 + 2-Oxoglutarate  (cytosol)

2. (S)-malate:NAD+ oxidoreductase (rxn00248), EC 1.1.1.37
   NAD + L-Malate <=> NADH + Oxaloacetate + H+  (cytosol)

3. Citrate oxaloacetate-lyase ((pro-3S)-CH2COO- -> acetyl-CoA) (rxn00256), EC 2.3.3.1, 2.3.3.3, 4.1.3.7
   H2O + Acetyl-CoA + Oxaloacetate => CoA + H+ + Citrate  (cytosol)

4. citrate hydro-lyase (rxn00974), EC 4.2.1.3, 4.2.1.4
   Citrate <=> H2O + cis-Aconitate  (cytosol)

5. isocitrate hydro-lyase (rxn01388), EC 4.2.1.3
   Isocitrate <=> H2O + cis-Aconitate  (cytosol)

6. Succinate:CoA ligase (ADP-forming) (rxn00285), EC 6.2.1.4, 6.2.1.5
   ATP + CoA + Succinate <=> ADP + Phosphate + Succinyl-CoA  (cytosol)

7. (S)-Malate hydro-lyase (rxn00799), EC 4.2.1.2
   L-Malate <=> H2O + Fumarate  (cytosol)

8. Succinate:ubiquinone oxidoreductase (rxn06109), EC 1.3.5.1
   Succinate + Q <=> Fumarate + QH2  (cytosol)

9. Isocitrate:NADP+ oxidoreductase (decarboxylating) (rxn01387), EC 1.1.1.42
   NADPH + H+ + Oxalosuccinate => NADP + Isocitrate  (cytosol)